Polyprenyl Metabolism in Maritalea myrionectae DSM 19524
Subsystem of EMBL GEMs Maritalea myrionectae DSM 19524, a genome-scale metabolic model of Maritalea myrionectae DSM 19524. It holds 3 reactions and 2 genes.
The model file names no subsystems; reactions are grouped by the subsystem or pathway that their identifiers have in BiGG, VMH, KEGG or MetaCyc, so a group may be only a fragment of its pathway.

1. Decaprenyl synthase (DPPS), EC 2.5.1.91
   Farnesyl diphosphate + 7 Isopentenyl diphosphate → 7 Diphosphate + All trans Decaprenyl diphosphate  (cytosol)
   Genes: WP_027835278.1

2. Undecaprenyl-diphosphate synthase (UDPDPS)
   Isopentenyl diphosphate + All trans Decaprenyl diphosphate → Diphosphate + Undecaprenyl diphosphate  (cytosol)
   Genes: WP_027835278.1

3. 2C-methyl-D-erythritol 2,4 cyclodiphosphate dehydratase (MECDPDH)
   2-C-methyl-D-erythritol 2,4-cyclodiphosphate + H+ → 1-hydroxy-2-methyl-2-(E)-butenyl 4-diphosphate + H2O  (cytosol)
   Genes: WP_027835983.1

Genes: WP_027835278.1, WP_027835983.1